Molybdopterin biosynthesis in Natronincola peptidivorans

Class: Cofactor biosynthesis. Proteins placed by automatic annotation (unreviewed entries).

Member: molybdopterin molybdotransferase (EC 2.10.1.1). Genes: SAMN05660297_01905 (A0A1I0D7P0), SAMN05660297_01906 (A0A1I0D9T7), SAMN05660297_03161 (A0A1I0GFF7), SAMN05660297_03162 (A0A1I0GGA6)
  adenylyl-molybdopterin + molybdate = Mo-molybdopterin + AMP + H(+) [RHEA:35047]
Member: GTP 3',8-cyclase (EC 4.1.99.22). Genes: moaA (SAMN05660297_02524, A0A1I0EQ08)
  GTP + AH2 + S-adenosyl-L-methionine = (8S)-3',8-cyclo-7,8-dihydroguanosine 5'-triphosphate + 5'-deoxyadenosine + L-methionine + A + H(+) [RHEA:49576]
Member: cyclic pyranopterin monophosphate synthase (EC 4.6.1.17). Genes: moaC (SAMN05660297_00538, A0A1H9Z589)
  (8S)-3',8-cyclo-7,8-dihydroguanosine 5'-triphosphate = cyclic pyranopterin phosphate + diphosphate [RHEA:49580]
